A KEGG organism pathway
Organism: Sarcophilus harrisii (Tasmanian devil) (Eukaryotes > Animals > Mammals > other Metatheria)
The steps and any description are KEGG's general ones. This genome's genes are matched to them by orthology.

Interactions and regulation (reference wiring, genes placed by orthology)
* Cholic acid/Chenodeoxycholate/Taurocholate binds NR1H4.
* NR1H4 binds RXRA.
* NR1H4 induces expression of NR0B2, ABCB11 and ABCC2.
* NR0B2 represses expression of 100926104 [CYP7A1], SLCO1A2/100923007 [SLCO1B]/100923273 [SLCO1B] and SLC10A1.
* NR1H4 induces expression of 100914588 [ABCB4] and SLC51B.
* SCTR activates GNAS.
* GNAS activates ADCY1 group (ADCY1, ADCY2, ADCY3, ADCY4, ADCY6, ADCY7, ADCY8, ADCY9).
* ADCY1 group activates 3',5'-Cyclic AMP.
* 3',5'-Cyclic AMP activates PRKACA group (PRKACA, PRKACB, 100913731 [PKA], 100929360 [PKA]).
* PRKACA group activates CFTR.

Genes
* EPHX1 (100925093): epoxide hydrolase 1 isoform X2 [K01253; EC 3.3.2.9]
* SLCO1A2 (100918916): solute carrier organic anion transporter family member 1A2 [K03460]
* 100923007: solute carrier organic anion transporter family member 1B3-like isoform X2 [K05043]
* 100923273: putative solute carrier organic anion transporter family member 1B7 isoform X1 [K05043]
* SLC10A1 (100929877): sodium/bile acid cotransporter isoform X1 [K14341]
* SLC22A7 (100933584): solute carrier family 22 member 7 [K08204]
* 100933518: solute carrier family 22 member 8 [K08205]
* 100927176: solute carrier family 22 member 1 [K08198]
* HMGCR (100922433): 3-hydroxy-3-methylglutaryl-Coenzyme A reductase isoform X1 [K00021; EC 1.1.1.34]
* SCARB1 (100923937): scavenger receptor class B member 1 isoform X1 [K13885]
* LDLR (100923750): low-density lipoprotein receptor isoform X1 [K12473]
* NCEH1 (100929735): neutral cholesterol ester hydrolase 1 [K14349; EC 3.1.1.-]
* 100926104: cytochrome P450 7A1 [K00489; EC 1.14.14.23]
* NR1H4 (100914744): bile acid receptor isoform X1 [K08537]
* RXRA (100926708): retinoic acid receptor RXR-alpha isoform X3 [K08524]
* NR0B2 (100924740): nuclear receptor subfamily 0 group B member 2 [K08563]
* 100914496: uncharacterized protein LOC100914496 [K00699; EC 2.4.1.17]
* 100916465: LOW QUALITY PROTEIN: UDP-glucuronosyltransferase 2B17-like [K00699; EC 2.4.1.17]
* 100919527: UDP-glucuronosyltransferase 1-1 isoform X6 [K00699; EC 2.4.1.17]
* 100920297: bile salt sulfotransferase isoform X1 [K11822; EC 2.8.2.14]
* 105750186: 3-beta-hydroxysteroid sulfotransferase-like [K11822; EC 2.8.2.14]
* SLC27A5 (100916639): bile acyl-CoA synthetase [K08748; EC 6.2.1.7]
* 100924464: bile acid-CoA:amino acid N-acyltransferase [K00659; EC 2.3.1.65, 3.1.2.27, 3.1.2.2]
* 100925244: acyl-coenzyme A amino acid N-acyltransferase 1-like [K00659; EC 2.3.1.65, 3.1.2.27, 3.1.2.2]
* AQP9 (100913719): aquaporin-9 isoform X1 [K09877]
* AQP8 (100922972): aquaporin-8 isoform X1 [K09869]
* ABCG5 (100926879): ATP-binding cassette sub-family G member 5 [K05683]
* ABCG8 (100926618): ATP-binding cassette sub-family G member 8 [K05684]
* ABCB11 (100920282): bile salt export pump [K05664]
* ABCC2 (100925041): canalicular multispecific organic anion transporter 1 [K05666]
* ABCG2 (100916758): broad substrate specificity ATP-binding cassette transporter ABCG2 isoform X1 [K05681]
* 100918259: carbonic anhydrase 2 isoform X2 [K18245; EC 4.2.1.1]
* SLC4A2 (100916401): anion exchange protein 2 isoform X1 [K13855]
* 100917353: LOW QUALITY PROTEIN: ATP-dependent translocase ABCB1 [K05658; EC 7.6.2.2]
* 100932550: LOW QUALITY PROTEIN: ATP-dependent translocase ABCB1 [K05658; EC 7.6.2.2]
* 100914588: phosphatidylcholine translocator ABCB4 isoform X1 [K05659; EC 7.6.2.2]
* SLC9A1 (100927417): sodium/hydrogen exchanger 1 [K05742]
* SLC4A5 (100917647): electrogenic sodium bicarbonate cotransporter 4 [K13857]
* ABCC3 (100930098): canalicular multispecific organic anion transporter 2 isoform X1 [K05667]
* ABCC4 (100919152): multidrug resistance-associated protein 4 [K05673]
* SLC51B (100917286): organic solute transporter subunit beta [K14361]
* KCNN2 (100931280): small conductance calcium-activated potassium channel protein 2 isoform X2 [K04943]
* ATP1A2 (100914130): sodium/potassium-transporting ATPase subunit alpha-2 [K01539; EC 7.2.2.13]
* 100918637: sodium/potassium-transporting ATPase subunit alpha-2-like isoform X2 [K01539; EC 7.2.2.13]
* ATP1A3 (100922123): sodium/potassium-transporting ATPase subunit alpha-3 [K01539; EC 7.2.2.13]
* ATP1A1 (100928210): sodium/potassium-transporting ATPase subunit alpha-1 [K01539; EC 7.2.2.13]
* ATP1B4 (100915285): protein ATP1B4 [K01540]
* ATP1B2 (100915426): sodium/potassium-transporting ATPase subunit beta-2 [K01540]
* ATP1B1 (100915602): sodium/potassium-transporting ATPase subunit beta-1 [K01540]
* ATP1B3 (100935132): sodium/potassium-transporting ATPase subunit beta-3 isoform X1 [K01540]
* FXYD2 (100929307): sodium/potassium-transporting ATPase subunit gamma isoform X2 [K01538]
* SCTR (100926379): secretin receptor [K04588]
* GNAS (100930666): guanine nucleotide-binding protein G(s) subunit alpha [K04632]
* ADCY1 (100922193): adenylate cyclase type 1 [K08041; EC 4.6.1.1]
* ADCY2 (100922434): adenylate cyclase type 2 [K08042; EC 4.6.1.1]
* ADCY3 (100925657): adenylate cyclase type 3 [K08043; EC 4.6.1.1]
* ADCY4 (100920243): adenylate cyclase type 4 isoform X1 [K08044; EC 4.6.1.1]
* ADCY6 (100932634): adenylate cyclase type 6 isoform X1 [K08046; EC 4.6.1.1]
* ADCY7 (100929278): adenylate cyclase type 7 isoform X3 [K08047; EC 4.6.1.1]
* ADCY8 (100923926): adenylate cyclase type 8 isoform X1 [K08048; EC 4.6.1.1]
* ADCY9 (100926025): adenylate cyclase type 9 isoform X2 [K08049; EC 4.6.1.1]
* 100913731: cAMP-dependent protein kinase catalytic subunit alpha-like [K04345; EC 2.7.11.11]
* PRKACA (100915481): cAMP-dependent protein kinase catalytic subunit alpha [K04345; EC 2.7.11.11]
* 100929360: cAMP-dependent protein kinase catalytic subunit alpha [K04345; EC 2.7.11.11]
* PRKACB (100934183): cAMP-dependent protein kinase catalytic subunit beta isoform X2 [K04345; EC 2.7.11.11]
* CFTR (100919086): cystic fibrosis transmembrane conductance regulator [K05031; EC 5.6.1.6]
* SLC4A4 (100934284): electrogenic sodium bicarbonate cotransporter 1 isoform X1 [K13575]
* AQP4 (100928687): aquaporin-4 isoform X1 [K09866]
* SLC10A2 (100930699): ileal sodium/bile acid cotransporter [K14342]
* SLC5A1 (100922027): sodium/glucose cotransporter 1 [K14158]
* SLC9A3 (100932576): sodium/hydrogen exchanger 3 isoform X1 [K12040]
* SLC2A1 (100915589): solute carrier family 2, facilitated glucose transporter member 1 [K07299]

Compounds on the reference map, across all species
H2O; CO2; Acetyl-CoA; 2-Oxoglutarate; D-Glucose; Glutathione; H+; Choline; Cholesterol; Potassium cation; HCO3-; Spermidine; L-Carnitine; Urate; Bilirubin; Folate; 3',5'-Cyclic AMP; Prostaglandin E2; Prostaglandin F2alpha; Cholic acid; Cl-; Cortisol; Spermine; Serotonin; Salicylate; Phospholipid; 3',5'-Cyclic GMP; Sodium cation; Carbonic acid; Aspirin; Ouabain; Etoposide; Thyroxine; Pravastatin; Glycocholate; Methotrexate; Acetylcholine; Leukotriene B4; Leukotriene C4; 6-Mercaptopurine; Triiodothyronine; Chenodeoxycholate; Cholesterol ester; Estrone 3-sulfate; 1-Methylnicotinamide; beta-D-Glucuronoside; Taurolithocholate sulfate; Dopamine; Lithocholic acid; Deoxycholic acid; Dehydroepiandrosterone sulfate; Taurocholate; Microcystin LR; Taurochenodeoxycholate; Glycochenodeoxycholate; Estradiol-17beta 3-glucuronide; Penicillin G; Thromboxane B2; Quinine; Tetracycline; Rifampicin; Acetaminophen; Aciclovir; Cefazolin; Ceftizoxime; Digoxin; Fexofenadine; Fluvastatin; Indinavir; Lamivudine; Metformin; Valacyclovir; Valproic acid; Vinblastine; Zalcitabine; Zidovudine; Ritonavir; Paclitaxel; Tetraethylammonium; 5-FU; Levofloxacin; Cerivastatin; Estradiol-17beta 3-sulfate; Phalloidin; Ochratoxin A; Topotecan; Docetaxel anhydrous; Glucuronosyletoposide; Adefovir; 1-Methyl-4-phenylpyridinium; Sulfobromophthalein; BQ 123; Cephaloridine; Saquinavir mesylate; Cholecystokinin-8; Morphine-6-glucuronide; Morphine-3-glucuronide

Name of this pathway: Bile secretion - Sarcophilus harrisii (Tasmanian devil)
KEGG pathway shr04976
Class: Organismal Systems > Digestive system

Bile is a vital secretion, essential for digestion and absorption of fats and fat-soluble vitamins in the small intestine. Moreover, bile is an important route of elimination for excess cholesterol and many waste product, bilirubin, drugs and toxic compounds. Bile secretion depends on the function of membrane transport systems in hepatocytes and cholangiocytes and on the structural and functional integrity of the biliary tree. The hepatocytes generate the so-called primary bile in their canaliculi. Cholangiocytes modify the canalicular bile by secretory and reabsorptive processes as bile passes through the bile ducts. The main solutes in bile are bile acids, which stimulate bile secretion osmotically, as well as facilitate the intestinal absorption of dietary lipids by their detergent properties. Bile acids are also important signalling molecules. Through the activation of nuclear receptors, they regulate their own synthesis and transport rates.

Related pathways
* Primary bile acid biosynthesis; Endocytosis; Tight junction; Fat digestion and absorption
